EMBL GEMs Clostridium lundense DSM 17049: PHAs Metabolism
Organism: Clostridium lundense DSM 17049
4 reactions.
The model file names no subsystems; reactions are grouped by the subsystem or pathway that their identifiers have in BiGG, VMH, KEGG or MetaCyc, so a group may be only a fragment of its pathway.

1. 3 Hydroxyacyl ACPCoA Transacylase (3HAACOAT60)
   (R)-3-Hydroxyhexanoyl-[acyl-carrier protein] + CoA ⇌ Acyl carrier protein + (R)-Hydroxyhexanoyl-CoA  (cytosol)

2. 3 Hydroxyacyl ACPCoA Transacylase (3HAACOAT80)
   (R)-3-Hydroxyoctanoyl-[acyl-carrier protein] + CoA ⇌ Acyl carrier protein + (R)-Hydroxyoctanoyl-CoA  (cytosol)

3. 3R  3 Hydroxyacyl CoANADP oxidoreductase (RHACOAR80), EC 1.1.1.36
   3-Oxooctanoyl-CoA + H+ + NADPH ⇌ NADP+ + (R)-Hydroxyoctanoyl-CoA  (cytosol)

4. 3R  3 Hydroxyacyl CoANADP oxidoreductase (RHACOAR60), EC 1.1.1.36
   3-Oxohexanoyl-CoA + H+ + NADPH ⇌ NADP+ + (R)-Hydroxyhexanoyl-CoA  (cytosol)